Isoprenoid biosynthesis in Candidatus Desulforudis audaxviator MP104C

Genome GCF_000018425.1 (Clostridia); 8 of 18 orthologous groups present.

- GpsA, Glycerol-3-phosphate dehydrogenase (COG0240; EC 1.1.1.94): DAUD_RS05895 (WP_041570849.1, 348 aa)
- Dxr, 1-deoxy-D-xylulose 5-phosphate reductoisomerase (COG0743; EC 1.1.1.267): DAUD_RS03115 (WP_012301737.1, 384 aa)
- IspA, Geranylgeranyl pyrophosphate synthase (COG0142; EC 2.5.1.10): DAUD_RS05155 (WP_012302123.1, 295 aa), DAUD_RS05475 (WP_012302184.1, 249 aa), DAUD_RS06815 (WP_012302444.1, 318 aa)
- IspD, 2-C-methyl-D-erythritol 4-phosphate cytidylyltransferase (COG1211; EC 2.7.7.60): DAUD_RS01000 (WP_012301343.1, 394 aa)
- IspE, 4-diphosphocytidyl-2-C-methyl-D-erythritol 2-phosphate synthase (COG1947; EC 2.7.1.148): DAUD_RS00330 (WP_041570695.1, 284 aa)
- IspF, 2-C-methyl-D-erythritol 2,4-cyclodiphosphate synthase (COG0245; EC 4.6.1.12): DAUD_RS01000 (WP_012301343.1, 394 aa)
- IspG, 4-hydroxy-3-methylbut-2-enyl diphosphate synthase IspG/GcpE (COG0821; EC 1.17.7.1;EC 1.17.7.3): DAUD_RS03125 (WP_012301739.1, 349 aa)
- IspH, 4-Hydroxy-3-methylbut-2-enyl diphosphate reductase IspH (COG0761; EC 1.17.7.4): DAUD_RS05945 (WP_012302275.1, 677 aa)
Not found in this genome: GlpA (COG0578), DAK1 (COG2376), GldA (COG0371), PksG (COG3425), HMG1 (COG1257), ERG12 (COG1577), ERG8 (COG3890), MVD1 (COG3407), Idi (COG1443), LldD (COG1304)
